One subsystem of ecModel_batch_improved (Yeast-Species-GEMs, ec_Saccharomyces_eubayanus_GEM), a genome-scale metabolic model of Saccharomyces eubayanus: 146 reactions and 35 genes.

1. 2-methylcitrate synthase, EC 2.3.3.1
   H2O + oxaloacetate + propionyl-CoA -> 2-methylcitrate + coenzyme A + H+  (mitochondrion)
   Genes: A0A0L8RAV3_SACEU

2. homocitrate synthase, EC 2.3.3.14
   2-oxoglutarate + acetyl-CoA + H2O -> coenzyme A + H+ + homocitrate  (nucleus)
   Genes: A0A0L8RL97_SACEU or A0A0L8RM32_SACEU

3. 2-oxo-4-methyl-3-carboxypentanoate decarboxylation (arm)
   (2S)-2-isopropyl-3-oxosuccinate + H+ -> pmet_r_0030  (mitochondrion)
   Genes: A0A0L8RIJ8_SACEU or A0A0L8RHA7_SACEU

4. 2-oxo-4-methyl-3-carboxypentanoate decarboxylation (No1)
   2.2474e-07 prot_A0A0L8RIJ8 [cytoplasm] + pmet_r_0030 [mitochondrion] -> 4-methyl-2-oxopentanoate [mitochondrion] + carbon dioxide [mitochondrion]
   Genes: A0A0L8RIJ8_SACEU

5. leucine transaminase (reversible) (arm)
   4-methyl-2-oxopentanoate + L-glutamate -> pmet_r_0700_REV  (mitochondrion)
   Genes: A0A0L8RIJ8_SACEU or A0A0L8RHA7_SACEU

6. leucine transaminase (reversible) (No1)
   2.584e-07 prot_A0A0L8RIJ8 [cytoplasm] + pmet_r_0700_REV [mitochondrion] -> 2-oxoglutarate [mitochondrion] + L-leucine [mitochondrion]
   Genes: A0A0L8RIJ8_SACEU

7. L-alanine transaminase, EC 2.6.1.2
   2-oxoglutarate + L-alanine -> L-glutamate + pyruvate  (mitochondrion)
   Genes: A0A0L8RF17_SACEU or A0A0L8RNB5_SACEU

8. acteylornithine transaminase, EC 2.6.1.11
   2-acetamido-5-oxopentanoate + L-glutamate -> 2-oxoglutarate + N(2)-acetyl-L-ornithine  (mitochondrion)
   Genes: A0A0L8RHM4_SACEU

9. homocitrate synthase, EC 2.3.3.14
   2-oxoglutarate + acetyl-CoA + H2O -> coenzyme A + H+ + homocitrate  (mitochondrion)
   Genes: A0A0L8RL97_SACEU or A0A0L8RM32_SACEU

10. 2-methylcitrate dehydratase (No1)
   homocitrate [mitochondrion] + 0.00011111 prot_A0A0L8RP21 [cytoplasm] -> but-1-ene-1,2,4-tricarboxylic acid [mitochondrion] + H2O [mitochondrion]
   Genes: A0A0L8RP21_SACEU

11. homoacontinate hydratase (arm)
   but-1-ene-1,2,4-tricarboxylic acid + H2O -> pmet_r_0542  (mitochondrion)
   Genes: A0A0L8REX6_SACEU or A0A0L8RP21_SACEU or A0A0L8RGC2_SACEU

12. homoacontinate hydratase (No1)
   0.00037037 prot_A0A0L8REX6 [cytoplasm] + pmet_r_0542 [mitochondrion] -> homoisocitrate [mitochondrion]
   Genes: A0A0L8REX6_SACEU

13. homoisocitrate dehydrogenase, EC 1.1.1.87
   homoisocitrate + NAD -> 2-oxoadipic acid + carbon dioxide + H+ + NADH  (mitochondrion)
   Genes: A0A0L8RH84_SACEU

14. homoacontinate hydratase (reversible) (arm)
   homoisocitrate -> pmet_r_0542_REV  (mitochondrion)
   Genes: A0A0L8REX6_SACEU or A0A0L8RP21_SACEU or A0A0L8RGC2_SACEU

15. homoacontinate hydratase (reversible) (No1)
   1.382e-10 prot_A0A0L8REX6 [cytoplasm] + pmet_r_0542_REV [mitochondrion] -> but-1-ene-1,2,4-tricarboxylic acid [mitochondrion] + H2O [mitochondrion]
   Genes: A0A0L8REX6_SACEU

16. 2-methylcitrate dehydratase (reversible) (No1)
   but-1-ene-1,2,4-tricarboxylic acid [mitochondrion] + H2O [mitochondrion] + 0.00011111 prot_A0A0L8RP21 [cytoplasm] -> homocitrate [mitochondrion]
   Genes: A0A0L8RP21_SACEU

17. homoacontinate hydratase (reversible) (No2)
   0.00011111 prot_A0A0L8RP21 [cytoplasm] + pmet_r_0542_REV [mitochondrion] -> but-1-ene-1,2,4-tricarboxylic acid [mitochondrion] + H2O [mitochondrion]
   Genes: A0A0L8RP21_SACEU

18. homoacontinate hydratase (reversible) (No3)
   1.382e-10 prot_A0A0L8RGC2 [cytoplasm] + pmet_r_0542_REV [mitochondrion] -> but-1-ene-1,2,4-tricarboxylic acid [mitochondrion] + H2O [mitochondrion]
   Genes: A0A0L8RGC2_SACEU

19. homoacontinate hydratase (No2)
   0.00011111 prot_A0A0L8RP21 [cytoplasm] + pmet_r_0542 [mitochondrion] -> homoisocitrate [mitochondrion]
   Genes: A0A0L8RP21_SACEU

20. homoacontinate hydratase (No3)
   0.00037037 prot_A0A0L8RGC2 [cytoplasm] + pmet_r_0542 [mitochondrion] -> homoisocitrate [mitochondrion]
   Genes: A0A0L8RGC2_SACEU

21. isoleucine transaminase (arm)
   2-oxoglutarate + L-isoleucine -> pmet_r_0664  (mitochondrion)
   Genes: A0A0L8RIJ8_SACEU or A0A0L8RHA7_SACEU

22. isoleucine transaminase (No1)
   2.584e-07 prot_A0A0L8RIJ8 [cytoplasm] + pmet_r_0664 [mitochondrion] -> (S)-3-methyl-2-oxopentanoate [mitochondrion] + L-glutamate [mitochondrion]
   Genes: A0A0L8RIJ8_SACEU

23. isoleucine transaminase (reversible) (arm)
   (S)-3-methyl-2-oxopentanoate + L-glutamate -> pmet_r_0664_REV  (mitochondrion)
   Genes: A0A0L8RIJ8_SACEU or A0A0L8RHA7_SACEU

24. isoleucine transaminase (reversible) (No1)
   2.584e-07 prot_A0A0L8RIJ8 [cytoplasm] + pmet_r_0664_REV [mitochondrion] -> 2-oxoglutarate [mitochondrion] + L-isoleucine [mitochondrion]
   Genes: A0A0L8RIJ8_SACEU

25. L-erythro-4-hydroxyglutamate:2-oxoglutarate aminotransferase (No1)
   2-oxoglutarate [mitochondrion] + erythro-4-hydroxy-L-glutamic acid [mitochondrion] + 8.6266e-07 prot_A0A0L8RFL6 [cytoplasm] -> 4-hydroxy-2-oxoglutarate [mitochondrion] + L-glutamate [mitochondrion]
   Genes: A0A0L8RFL6_SACEU

26. L-alanine transaminase (reversible), EC 2.6.1.2
   L-glutamate + pyruvate -> 2-oxoglutarate + L-alanine  (mitochondrion)
   Genes: A0A0L8RF17_SACEU or A0A0L8RNB5_SACEU

27. leucine transaminase (arm)
   2-oxoglutarate + L-leucine -> pmet_r_0700  (mitochondrion)
   Genes: A0A0L8RIJ8_SACEU or A0A0L8RHA7_SACEU

28. leucine transaminase (No1)
   3.0933e-07 prot_A0A0L8RIJ8 [cytoplasm] + pmet_r_0700 [mitochondrion] -> 4-methyl-2-oxopentanoate [mitochondrion] + L-glutamate [mitochondrion]
   Genes: A0A0L8RIJ8_SACEU

29. aspartate transaminase (No1)
   L-glutamate [mitochondrion] + oxaloacetate [mitochondrion] + 4.8393e-07 prot_A0A0L8RFL6 [cytoplasm] -> 2-oxoglutarate [mitochondrion] + L-aspartate [mitochondrion]
   Genes: A0A0L8RFL6_SACEU

30. valine transaminase, mitochondiral (arm)
   2-oxoglutarate + L-valine -> pmet_r_1088  (mitochondrion)
   Genes: A0A0L8RIJ8_SACEU or A0A0L8RHA7_SACEU

31. valine transaminase, mitochondiral (No1)
   2.2474e-07 prot_A0A0L8RIJ8 [cytoplasm] + pmet_r_1088 [mitochondrion] -> 3-methyl-2-oxobutanoate [mitochondrion] + L-glutamate [mitochondrion]
   Genes: A0A0L8RIJ8_SACEU

32. 2-isopropylmalate synthase, EC 2.3.3.13
   3-methyl-2-oxobutanoate + acetyl-CoA + H2O -> 2-isopropylmalate + coenzyme A + H+  (mitochondrion)
   Genes: A0A0L8RC84_SACEU or A0A0L8RC84_SACEU

33. valine transaminase, mitochondiral (reversible) (arm)
   3-methyl-2-oxobutanoate + L-glutamate -> pmet_r_1088_REV  (mitochondrion)
   Genes: A0A0L8RIJ8_SACEU or A0A0L8RHA7_SACEU

34. valine transaminase, mitochondiral (reversible) (No1)
   2.584e-07 prot_A0A0L8RIJ8 [cytoplasm] + pmet_r_1088_REV [mitochondrion] -> 2-oxoglutarate [mitochondrion] + L-valine [mitochondrion]
   Genes: A0A0L8RIJ8_SACEU

35. valine transaminase, mitochondiral (reversible) (No2)
   2.584e-07 prot_A0A0L8RHA7 [cytoplasm] + pmet_r_1088_REV [mitochondrion] -> 2-oxoglutarate [mitochondrion] + L-valine [mitochondrion]
   Genes: A0A0L8RHA7_SACEU

36. N-acteylglutamate synthase (arm)
   acetyl-CoA + L-glutamate -> pmet_r_0761  (mitochondrion)
   Genes: A0A0L8RGI0_SACEU or A0A0L8RD81_SACEU

37. N-acteylglutamate synthase (No1)
   pmet_r_0761 [mitochondrion] + 1.1273e-06 prot_A0A0L8RGI0 [cytoplasm] -> coenzyme A [mitochondrion] + H+ [mitochondrion] + N-acetyl-L-glutamate [mitochondrion]
   Genes: A0A0L8RGI0_SACEU

38. acetylglutamate kinase, EC 1.2.1.38, 2.7.2.8
   ATP + N-acetyl-L-glutamate -> ADP + N-acetyl-L-gamma-glutamyl phosphate  (mitochondrion)
   Genes: A0A0L8RKI9_SACEU

39. N-acetyl-g-glutamyl-phosphate reductase, EC 1.2.1.38, 2.7.2.8
   H+ + N-acetyl-L-gamma-glutamyl phosphate + NADPH -> 2-acetamido-5-oxopentanoate + NADP(+) + phosphate  (mitochondrion)
   Genes: A0A0L8RKI9_SACEU

40. isocitrate dehydrogenase (arm)
   isocitrate + NADP(+) -> pmet_r_2131  (mitochondrion)
   Genes: A0A0L8RER2_SACEU or A0A0L8RD82_SACEU or A0A0L8RMC1_SACEU

41. isocitrate dehydrogenase (No1)
   4.7646e-06 prot_A0A0L8RER2 [cytoplasm] + pmet_r_2131 [mitochondrion] -> 2-oxoglutarate [mitochondrion] + carbon dioxide [mitochondrion] + NADPH [mitochondrion]
   Genes: A0A0L8RER2_SACEU

42. isocitrate dehydrogenase (No2)
   4.7646e-06 prot_A0A0L8RD82 [cytoplasm] + pmet_r_2131 [mitochondrion] -> 2-oxoglutarate [mitochondrion] + carbon dioxide [mitochondrion] + NADPH [mitochondrion]
   Genes: A0A0L8RD82_SACEU

43. isocitrate dehydrogenase (No3)
   4.7646e-06 prot_A0A0L8RMC1 [cytoplasm] + pmet_r_2131 [mitochondrion] -> 2-oxoglutarate [mitochondrion] + carbon dioxide [mitochondrion] + NADPH [mitochondrion]
   Genes: A0A0L8RMC1_SACEU

44. N-acteylglutamate synthase (reversible) (arm)
   coenzyme A + H+ + N-acetyl-L-glutamate -> pmet_r_0761_REV  (mitochondrion)
   Genes: A0A0L8RGI0_SACEU or A0A0L8RD81_SACEU

45. N-acteylglutamate synthase (reversible) (No1)
   1.1273e-06 prot_A0A0L8RGI0 [cytoplasm] + pmet_r_0761_REV [mitochondrion] -> acetyl-CoA [mitochondrion] + L-glutamate [mitochondrion]
   Genes: A0A0L8RGI0_SACEU

46. citrate synthase, EC 2.3.3.1
   acetyl-CoA + H2O + oxaloacetate -> citrate + coenzyme A + H+  (mitochondrion)
   Genes: A0A0L8RMK6_SACEU or A0A0L8RAV3_SACEU or A0A0L8RMK6_SACEU

47. citrate to cis-aconitate(3-) (arm)
   citrate -> pmet_r_0302  (mitochondrion)
   Genes: A0A0L8REX6_SACEU or A0A0L8RGC2_SACEU

48. citrate to cis-aconitate(3-) (No1)
   1.382e-10 prot_A0A0L8REX6 [cytoplasm] + pmet_r_0302 [mitochondrion] -> cis-aconitate [mitochondrion] + H2O [mitochondrion]
   Genes: A0A0L8REX6_SACEU

49. cis-aconitate(3-) to isocitrate (arm)
   cis-aconitate + H2O -> pmet_r_0280  (mitochondrion)
   Genes: A0A0L8REX6_SACEU or A0A0L8RGC2_SACEU

50. cis-aconitate(3-) to isocitrate (No1)
   pmet_r_0280 [mitochondrion] + 1.382e-10 prot_A0A0L8REX6 [cytoplasm] -> isocitrate [mitochondrion]
   Genes: A0A0L8REX6_SACEU

51. isocitrate dehydrogenase (NAD+), EC 1.1.1.41
   isocitrate + NAD -> 2-oxoglutarate + carbon dioxide + NADH  (mitochondrion)
   Genes: A0A0L8RCD1_SACEU and A0A0L8RB32_SACEU

52. cis-aconitate(3-) to isocitrate (reversible) (arm)
   isocitrate -> pmet_r_0280_REV  (mitochondrion)
   Genes: A0A0L8REX6_SACEU or A0A0L8RGC2_SACEU

53. cis-aconitate(3-) to isocitrate (reversible) (No1)
   1.382e-10 prot_A0A0L8REX6 [cytoplasm] + pmet_r_0280_REV [mitochondrion] -> cis-aconitate [mitochondrion] + H2O [mitochondrion]
   Genes: A0A0L8REX6_SACEU

54. citrate to cis-aconitate(3-) (reversible) (arm)
   cis-aconitate + H2O -> pmet_r_0302_REV  (mitochondrion)
   Genes: A0A0L8REX6_SACEU or A0A0L8RGC2_SACEU

55. citrate to cis-aconitate(3-) (reversible) (No1)
   1.382e-10 prot_A0A0L8REX6 [cytoplasm] + pmet_r_0302_REV [mitochondrion] -> citrate [mitochondrion]
   Genes: A0A0L8REX6_SACEU

56. citrate to cis-aconitate(3-) (reversible) (No2)
   1.382e-10 prot_A0A0L8RGC2 [cytoplasm] + pmet_r_0302_REV [mitochondrion] -> citrate [mitochondrion]
   Genes: A0A0L8RGC2_SACEU

57. cis-aconitate(3-) to isocitrate (reversible) (No2)
   1.382e-10 prot_A0A0L8RGC2 [cytoplasm] + pmet_r_0280_REV [mitochondrion] -> cis-aconitate [mitochondrion] + H2O [mitochondrion]
   Genes: A0A0L8RGC2_SACEU

58. cis-aconitate(3-) to isocitrate (No2)
   pmet_r_0280 [mitochondrion] + 1.382e-10 prot_A0A0L8RGC2 [cytoplasm] -> isocitrate [mitochondrion]
   Genes: A0A0L8RGC2_SACEU

59. citrate to cis-aconitate(3-) (No2)
   1.382e-10 prot_A0A0L8RGC2 [cytoplasm] + pmet_r_0302 [mitochondrion] -> cis-aconitate [mitochondrion] + H2O [mitochondrion]
   Genes: A0A0L8RGC2_SACEU

60. ornithine transacetylase (No1)
   L-glutamate [mitochondrion] + N(2)-acetyl-L-ornithine [mitochondrion] + 1.1273e-06 prot_A0A0L8RD81 [cytoplasm] -> N-acetyl-L-glutamate [mitochondrion] + ornithine [mitochondrion]
   Genes: A0A0L8RD81_SACEU

61. N-acteylglutamate synthase (reversible) (No2)
   1.1273e-06 prot_A0A0L8RD81 [cytoplasm] + pmet_r_0761_REV [mitochondrion] -> acetyl-CoA [mitochondrion] + L-glutamate [mitochondrion]
   Genes: A0A0L8RD81_SACEU

62. N-acteylglutamate synthase (No2)
   pmet_r_0761 [mitochondrion] + 1.1273e-06 prot_A0A0L8RD81 [cytoplasm] -> coenzyme A [mitochondrion] + H+ [mitochondrion] + N-acetyl-L-glutamate [mitochondrion]
   Genes: A0A0L8RD81_SACEU

63. valine transaminase, mitochondiral (No2)
   2.2474e-07 prot_A0A0L8RHA7 [cytoplasm] + pmet_r_1088 [mitochondrion] -> 3-methyl-2-oxobutanoate [mitochondrion] + L-glutamate [mitochondrion]
   Genes: A0A0L8RHA7_SACEU

64. leucine transaminase (No2)
   3.0933e-07 prot_A0A0L8RHA7 [cytoplasm] + pmet_r_0700 [mitochondrion] -> 4-methyl-2-oxopentanoate [mitochondrion] + L-glutamate [mitochondrion]
   Genes: A0A0L8RHA7_SACEU

65. isoleucine transaminase (reversible) (No2)
   2.584e-07 prot_A0A0L8RHA7 [cytoplasm] + pmet_r_0664_REV [mitochondrion] -> 2-oxoglutarate [mitochondrion] + L-isoleucine [mitochondrion]
   Genes: A0A0L8RHA7_SACEU

66. isoleucine transaminase (No2)
   2.584e-07 prot_A0A0L8RHA7 [cytoplasm] + pmet_r_0664 [mitochondrion] -> (S)-3-methyl-2-oxopentanoate [mitochondrion] + L-glutamate [mitochondrion]
   Genes: A0A0L8RHA7_SACEU

67. 2-aceto-2-hydroxybutanoate synthase (arm)
   2-oxobutanoate + H+ + pyruvate -> pmet_r_0016  (mitochondrion)
   Genes: (A0A0L8RMZ9_SACEU and A0A0L8RDY9_SACEU) or A0A0L8RDY9_SACEU

68. 2-aceto-2-hydroxybutanoate synthase (No1)
   pmet_r_0016 [mitochondrion] + 1.7253e-05 prot_A0A0L8RDY9 [cytoplasm] + 1.7253e-05 prot_A0A0L8RMZ9 [cytoplasm] -> (S)-2-acetyl-2-hydroxybutanoate [mitochondrion] + carbon dioxide [mitochondrion]
   Genes: A0A0L8RMZ9_SACEU and A0A0L8RDY9_SACEU

69. ketol-acid reductoisomerase (2-aceto-2-hydroxybutanoate) (No1)
   (S)-2-acetyl-2-hydroxybutanoate [mitochondrion] + H+ [mitochondrion] + NADPH [mitochondrion] + 0.00039683 prot_A0A0L8RF71 [cytoplasm] -> (2R,3R)-2,3-dihydroxy-3-methylpentanoate [mitochondrion] + NADP(+) [mitochondrion]
   Genes: A0A0L8RF71_SACEU

70. dihydroxy-acid dehydratase (2,3-dihydroxy-3-methylpentanoate), EC 4.2.1.9
   (2R,3R)-2,3-dihydroxy-3-methylpentanoate -> (S)-3-methyl-2-oxopentanoate + H2O  (mitochondrion)
   Genes: A0A0L8RGQ5_SACEU

71. 2-aceto-2-hydroxybutanoate synthase (No2)
   pmet_r_0016 [mitochondrion] + 1.7253e-05 prot_A0A0L8RDY9 [cytoplasm] -> (S)-2-acetyl-2-hydroxybutanoate [mitochondrion] + carbon dioxide [mitochondrion]
   Genes: A0A0L8RDY9_SACEU

72. acetolactate synthase (arm)
   H+ + 2 pyruvate -> pmet_r_0097  (mitochondrion)
   Genes: (A0A0L8RMZ9_SACEU and A0A0L8RDY9_SACEU) or A0A0L8RDY9_SACEU

73. acetolactate synthase (No1)
   3.4507e-05 prot_A0A0L8RDY9 [cytoplasm] + 3.4507e-05 prot_A0A0L8RMZ9 [cytoplasm] + pmet_r_0097 [mitochondrion] -> 2-acetyllactic acid [mitochondrion] + carbon dioxide [mitochondrion]
   Genes: A0A0L8RMZ9_SACEU and A0A0L8RDY9_SACEU

74. acetohydroxy acid isomeroreductase (No1)
   2-acetyllactic acid [mitochondrion] + H+ [mitochondrion] + NADPH [mitochondrion] + 0.00039683 prot_A0A0L8RF71 [cytoplasm] -> (R)-2,3-dihydroxy-3-methylbutanoate [mitochondrion] + NADP(+) [mitochondrion]
   Genes: A0A0L8RF71_SACEU

75. dihydroxy-acid dehydratase (2,3-dihydroxy-3-methylbutanoate), EC 4.2.1.9
   (R)-2,3-dihydroxy-3-methylbutanoate -> 3-methyl-2-oxobutanoate + H2O  (mitochondrion)
   Genes: A0A0L8RGQ5_SACEU

76. acetolactate synthase (No2)
   3.4507e-05 prot_A0A0L8RDY9 [cytoplasm] + pmet_r_0097 [mitochondrion] -> 2-acetyllactic acid [mitochondrion] + carbon dioxide [mitochondrion]
   Genes: A0A0L8RDY9_SACEU

77. leucine transaminase (reversible) (No2)
   2.584e-07 prot_A0A0L8RHA7 [cytoplasm] + pmet_r_0700_REV [mitochondrion] -> 2-oxoglutarate [mitochondrion] + L-leucine [mitochondrion]
   Genes: A0A0L8RHA7_SACEU

78. 2-oxo-4-methyl-3-carboxypentanoate decarboxylation (No2)
   2.2474e-07 prot_A0A0L8RHA7 [cytoplasm] + pmet_r_0030 [mitochondrion] -> 4-methyl-2-oxopentanoate [mitochondrion] + carbon dioxide [mitochondrion]
   Genes: A0A0L8RHA7_SACEU

79. isocitrate dehydrogenase (NADP+), peroxisomal (arm)
   isocitrate + NADP(+) -> pmet_r_0661  (peroxisome)
   Genes: A0A0L8RER2_SACEU or A0A0L8RD82_SACEU or A0A0L8RMC1_SACEU

80. isocitrate dehydrogenase (NADP+), peroxisomal (No1)
   4.7646e-06 prot_A0A0L8RER2 [cytoplasm] + pmet_r_0661 [peroxisome] -> 2-oxoglutarate [peroxisome] + carbon dioxide [peroxisome] + NADPH [peroxisome]
   Genes: A0A0L8RER2_SACEU

81. aspartate transaminase (No1)
   2-oxoglutarate [peroxisome] + L-aspartate [peroxisome] + 8.6266e-07 prot_A0A0L8REV9 [cytoplasm] -> L-glutamate [peroxisome] + oxaloacetate [peroxisome]
   Genes: A0A0L8REV9_SACEU

82. tyrosine transaminase (No1)
   3-(4-hydroxyphenyl)pyruvate [peroxisome] + L-glutamate [peroxisome] + 1.9841e-05 prot_A0A0L8REV9 [cytoplasm] -> 2-oxoglutarate [peroxisome] + L-tyrosine [peroxisome]
   Genes: A0A0L8REV9_SACEU

83. L-erythro-4-hydroxyglutamate:2-oxoglutarate aminotransferase (No1)
   2-oxoglutarate [peroxisome] + erythro-4-hydroxy-L-glutamic acid [peroxisome] + 8.6266e-07 prot_A0A0L8REV9 [cytoplasm] -> 4-hydroxy-2-oxoglutarate [peroxisome] + L-glutamate [peroxisome]
   Genes: A0A0L8REV9_SACEU

84. aspartate transaminase (reversible) (No1)
   L-glutamate [peroxisome] + oxaloacetate [peroxisome] + 4.8393e-07 prot_A0A0L8REV9 [cytoplasm] -> 2-oxoglutarate [peroxisome] + L-aspartate [peroxisome]
   Genes: A0A0L8REV9_SACEU

85. citrate synthase, peroxisomal, EC 2.3.3.16
   acetyl-CoA + H2O + oxaloacetate -> citrate + coenzyme A + H+  (peroxisome)
   Genes: A0A0L8RMK6_SACEU or A0A0L8RMK6_SACEU

86. isocitrate dehydrogenase (NADP+), peroxisomal (No2)
   4.7646e-06 prot_A0A0L8RD82 [cytoplasm] + pmet_r_0661 [peroxisome] -> 2-oxoglutarate [peroxisome] + carbon dioxide [peroxisome] + NADPH [peroxisome]
   Genes: A0A0L8RD82_SACEU

87. isocitrate dehydrogenase (NADP+), peroxisomal (No3)
   4.7646e-06 prot_A0A0L8RMC1 [cytoplasm] + pmet_r_0661 [peroxisome] -> 2-oxoglutarate [peroxisome] + carbon dioxide [peroxisome] + NADPH [peroxisome]
   Genes: A0A0L8RMC1_SACEU

88. 2-aminoadipate transaminase, EC 2.6.1.39, 2.6.1.57, 2.6.1.7
   2-oxoadipic acid + L-glutamate -> 2-oxoglutarate + L-2-aminoadipate  (cytoplasm)
   Genes: A0A0L8RLT0_SACEU or A0A0L8RIQ0_SACEU or A0A0L8RGJ0_SACEU

89. phenylalanine transaminase, EC 2.6.1.39, 2.6.1.57
   2-oxoglutarate + L-phenylalanine -> keto-phenylpyruvate + L-glutamate  (cytoplasm)
   Genes: A0A0L8RIQ0_SACEU

90. phenylalanine transaminase (reversible), EC 2.6.1.39, 2.6.1.57
   keto-phenylpyruvate + L-glutamate -> 2-oxoglutarate + L-phenylalanine  (cytoplasm)
   Genes: A0A0L8RIQ0_SACEU

91. tryptophan transaminase, EC 2.6.1.39, 2.6.1.57
   2-oxoglutarate + L-tryptophan -> indole-3-pyruvate + L-glutamate  (cytoplasm)
   Genes: A0A0L8RIQ0_SACEU

92. tyrosine transaminase, EC 2.6.1.39, 2.6.1.57
   3-(4-hydroxyphenyl)pyruvate + L-glutamate -> 2-oxoglutarate + L-tyrosine  (cytoplasm)
   Genes: A0A0L8RIQ0_SACEU

93. 2-aminoadipate transaminase (reversible), EC 2.6.1.39, 2.6.1.57, 2.6.1.7
   2-oxoglutarate + L-2-aminoadipate -> 2-oxoadipic acid + L-glutamate  (cytoplasm)
   Genes: A0A0L8RLT0_SACEU or A0A0L8RIQ0_SACEU or A0A0L8RGJ0_SACEU

94. aspartate transaminase (reversible) (arm)
   L-glutamate + oxaloacetate -> pmet_r_0216_REV  (cytoplasm)
   Genes: A0A0L8REV9_SACEU or A0A0L8RFL6_SACEU

95. aspartate transaminase (reversible) (No1)
   4.8393e-07 prot_A0A0L8REV9 + pmet_r_0216_REV -> 2-oxoglutarate + L-aspartate  (cytoplasm)
   Genes: A0A0L8REV9_SACEU

96. tyrosine transaminase (reversible), EC 2.6.1.39, 2.6.1.57
   2-oxoglutarate + L-tyrosine -> 3-(4-hydroxyphenyl)pyruvate + L-glutamate  (cytoplasm)
   Genes: A0A0L8RIQ0_SACEU

97. isoleucine transaminase (reversible) (arm)
   (S)-3-methyl-2-oxopentanoate + L-glutamate -> pmet_r_0663_REV  (cytoplasm)
   Genes: A0A0L8RIJ8_SACEU or A0A0L8RHA7_SACEU

98. isoleucine transaminase (reversible) (No1)
   2.584e-07 prot_A0A0L8RIJ8 + pmet_r_0663_REV -> 2-oxoglutarate + L-isoleucine  (cytoplasm)
   Genes: A0A0L8RIJ8_SACEU

99. aspartate transaminase (arm)
   2-oxoglutarate + L-aspartate -> pmet_r_0216  (cytoplasm)
   Genes: A0A0L8REV9_SACEU or A0A0L8RFL6_SACEU

100. aspartate transaminase (No1)
   pmet_r_0216 + 8.6266e-07 prot_A0A0L8REV9 -> L-glutamate + oxaloacetate  (cytoplasm)
   Genes: A0A0L8REV9_SACEU

101. leucine transaminase (reversible) (arm)
   4-methyl-2-oxopentanoate + L-glutamate -> pmet_r_0699_REV  (cytoplasm)
   Genes: A0A0L8RIJ8_SACEU or A0A0L8RHA7_SACEU

102. leucine transaminase (reversible) (No1)
   2.584e-07 prot_A0A0L8RIJ8 + pmet_r_0699_REV -> 2-oxoglutarate + L-leucine  (cytoplasm)
   Genes: A0A0L8RIJ8_SACEU

103. isoleucine transaminase (arm)
   2-oxoglutarate + L-isoleucine -> pmet_r_0663  (cytoplasm)
   Genes: A0A0L8RIJ8_SACEU or A0A0L8RHA7_SACEU

104. isoleucine transaminase (No1)
   2.584e-07 prot_A0A0L8RIJ8 + pmet_r_0663 -> (S)-3-methyl-2-oxopentanoate + L-glutamate  (cytoplasm)
   Genes: A0A0L8RIJ8_SACEU

105. valine transaminase (reversible) (arm)
   3-methyl-2-oxobutanoate + L-glutamate -> pmet_r_1087_REV  (cytoplasm)
   Genes: A0A0L8RIJ8_SACEU or A0A0L8RHA7_SACEU

106. valine transaminase (reversible) (No1)
   2.584e-07 prot_A0A0L8RIJ8 + pmet_r_1087_REV -> 2-oxoglutarate + L-valine  (cytoplasm)
   Genes: A0A0L8RIJ8_SACEU

107. L-erythro-4-hydroxyglutamate:2-oxoglutarate aminotransferase (No1)
   2-oxoglutarate + erythro-4-hydroxy-L-glutamic acid + 8.6266e-07 prot_A0A0L8REV9 -> 4-hydroxy-2-oxoglutarate + L-glutamate  (cytoplasm)
   Genes: A0A0L8REV9_SACEU

108. leucine transaminase (arm)
   2-oxoglutarate + L-leucine -> pmet_r_0699  (cytoplasm)
   Genes: A0A0L8RIJ8_SACEU or A0A0L8RHA7_SACEU

109. leucine transaminase (No1)
   3.0933e-07 prot_A0A0L8RIJ8 + pmet_r_0699 -> 4-methyl-2-oxopentanoate + L-glutamate  (cytoplasm)
   Genes: A0A0L8RIJ8_SACEU

110. leucine transaminase (No2)
   3.0933e-07 prot_A0A0L8RHA7 + pmet_r_0699 -> 4-methyl-2-oxopentanoate + L-glutamate  (cytoplasm)
   Genes: A0A0L8RHA7_SACEU

111. valine transaminase (arm)
   2-oxoglutarate + L-valine -> pmet_r_1087  (cytoplasm)
   Genes: A0A0L8RIJ8_SACEU or A0A0L8RHA7_SACEU

112. valine transaminase (No1)
   2.2474e-07 prot_A0A0L8RIJ8 + pmet_r_1087 -> 3-methyl-2-oxobutanoate + L-glutamate  (cytoplasm)
   Genes: A0A0L8RIJ8_SACEU

113. 2-isopropylmalate synthase, EC 2.3.3.13
   3-methyl-2-oxobutanoate + acetyl-CoA + H2O -> 2-isopropylmalate + coenzyme A + H+  (cytoplasm)
   Genes: A0A0L8RC84_SACEU or A0A0L8RC84_SACEU

114. 2-isopropylmalate hydratase (reversible) (No1)
   2-isopropylmalate + 2.9965e-05 prot_A0A0L8RJG9 -> 2-isopropylmaleic acid + H2O  (cytoplasm)
   Genes: A0A0L8RJG9_SACEU

115. 2-isopropylmalate hydratase (No1)
   2-isopropylmaleic acid + H2O + 2.9965e-05 prot_A0A0L8RJG9 -> 2-isopropylmalate  (cytoplasm)
   Genes: A0A0L8RJG9_SACEU

116. 3-isopropylmalate dehydratase (reversible) (No1)
   2-isopropylmaleic acid + H2O + 2.9965e-05 prot_A0A0L8RJG9 -> (2R,3S)-3-isopropylmalate  (cytoplasm)
   Genes: A0A0L8RJG9_SACEU

117. 3-isopropylmalate dehydratase (No1)
   (2R,3S)-3-isopropylmalate + 2.9965e-05 prot_A0A0L8RJG9 -> 2-isopropylmaleic acid + H2O  (cytoplasm)
   Genes: A0A0L8RJG9_SACEU

118. 3-isopropylmalate dehydrogenase (No1)
   (2R,3S)-3-isopropylmalate + NAD + 3.0694e-05 prot_A0A0L8RMZ4 -> (2S)-2-isopropyl-3-oxosuccinate + H+ + NADH  (cytoplasm)
   Genes: A0A0L8RMZ4_SACEU

119. 2-oxo-4-methyl-3-carboxypentanoate decarboxylation (arm)
   (2S)-2-isopropyl-3-oxosuccinate + H+ -> pmet_r_0029  (cytoplasm)
   Genes: A0A0L8RIJ8_SACEU or A0A0L8RHA7_SACEU

120. 2-oxo-4-methyl-3-carboxypentanoate decarboxylation (No1)
   2.2474e-07 prot_A0A0L8RIJ8 + pmet_r_0029 -> 4-methyl-2-oxopentanoate + carbon dioxide  (cytoplasm)
   Genes: A0A0L8RIJ8_SACEU

121. 2-oxo-4-methyl-3-carboxypentanoate decarboxylation (No2)
   2.2474e-07 prot_A0A0L8RHA7 + pmet_r_0029 -> 4-methyl-2-oxopentanoate + carbon dioxide  (cytoplasm)
   Genes: A0A0L8RHA7_SACEU

122. valine transaminase (No2)
   2.2474e-07 prot_A0A0L8RHA7 + pmet_r_1087 -> 3-methyl-2-oxobutanoate + L-glutamate  (cytoplasm)
   Genes: A0A0L8RHA7_SACEU

123. valine transaminase (reversible) (No2)
   2.584e-07 prot_A0A0L8RHA7 + pmet_r_1087_REV -> 2-oxoglutarate + L-valine  (cytoplasm)
   Genes: A0A0L8RHA7_SACEU

124. isoleucine transaminase (No2)
   2.584e-07 prot_A0A0L8RHA7 + pmet_r_0663 -> (S)-3-methyl-2-oxopentanoate + L-glutamate  (cytoplasm)
   Genes: A0A0L8RHA7_SACEU

125. leucine transaminase (reversible) (No2)
   2.584e-07 prot_A0A0L8RHA7 + pmet_r_0699_REV -> 2-oxoglutarate + L-leucine  (cytoplasm)
   Genes: A0A0L8RHA7_SACEU

126. aspartate transaminase (No2)
   pmet_r_0216 + 8.6266e-07 prot_A0A0L8RFL6 -> L-glutamate + oxaloacetate  (cytoplasm)
   Genes: A0A0L8RFL6_SACEU

127. isoleucine transaminase (reversible) (No2)
   2.584e-07 prot_A0A0L8RHA7 + pmet_r_0663_REV -> 2-oxoglutarate + L-isoleucine  (cytoplasm)
   Genes: A0A0L8RHA7_SACEU

128. aspartate kinase (No1)
   ATP + L-aspartate + 1.2237e-06 prot_A0A0L8RLG6 -> 4-phospho-L-aspartate + ADP  (cytoplasm)
   Genes: A0A0L8RLG6_SACEU

129. aspartate-semialdehyde dehydrogenase, EC 1.2.1.11
   4-phospho-L-aspartate + H+ + NADPH -> L-aspartate 4-semialdehyde + NADP(+) + phosphate  (cytoplasm)
   Genes: A0A0L8RNF4_SACEU

130. isocitrate dehydrogenase (NADP) (arm)
   isocitrate + NADP(+) -> pmet_r_0659  (cytoplasm)
   Genes: A0A0L8RER2_SACEU or A0A0L8RD82_SACEU or A0A0L8RMC1_SACEU

131. isocitrate dehydrogenase (NADP) (No1)
   pmet_r_0659 + 4.7646e-06 prot_A0A0L8RER2 -> 2-oxoglutarate + carbon dioxide + NADPH  (cytoplasm)
   Genes: A0A0L8RER2_SACEU

132. isocitrate dehydrogenase (NADP) (No2)
   pmet_r_0659 + 4.7646e-06 prot_A0A0L8RD82 -> 2-oxoglutarate + carbon dioxide + NADPH  (cytoplasm)
   Genes: A0A0L8RD82_SACEU

133. isocitrate dehydrogenase (NADP) (No3)
   pmet_r_0659 + 4.7646e-06 prot_A0A0L8RMC1 -> 2-oxoglutarate + carbon dioxide + NADPH  (cytoplasm)
   Genes: A0A0L8RMC1_SACEU

134. aspartate transaminase (reversible) (No2)
   4.8393e-07 prot_A0A0L8RFL6 + pmet_r_0216_REV -> 2-oxoglutarate + L-aspartate  (cytoplasm)
   Genes: A0A0L8RFL6_SACEU

135. citrate to cis-aconitate(3-), cytoplasmic (arm)
   citrate -> pmet_r_0303  (cytoplasm)
   Genes: A0A0L8REX6_SACEU or A0A0L8RGC2_SACEU

136. citrate to cis-aconitate(3-), cytoplasmic (No1)
   1.382e-10 prot_A0A0L8REX6 + pmet_r_0303 -> cis-aconitate + H2O  (cytoplasm)
   Genes: A0A0L8REX6_SACEU

137. cis-aconitate(3-) to isocitrate (arm)
   cis-aconitate + H2O -> pmet_r_2305  (cytoplasm)
   Genes: A0A0L8REX6_SACEU or A0A0L8RGC2_SACEU

138. cis-aconitate(3-) to isocitrate (No1)
   1.382e-10 prot_A0A0L8REX6 + pmet_r_2305 -> isocitrate  (cytoplasm)
   Genes: A0A0L8REX6_SACEU

139. cis-aconitate(3-) to isocitrate (reversible) (arm)
   isocitrate -> pmet_r_2305_REV  (cytoplasm)
   Genes: A0A0L8REX6_SACEU or A0A0L8RGC2_SACEU

140. cis-aconitate(3-) to isocitrate (reversible) (No1)
   1.382e-10 prot_A0A0L8REX6 + pmet_r_2305_REV -> cis-aconitate + H2O  (cytoplasm)
   Genes: A0A0L8REX6_SACEU

141. citrate to cis-aconitate(3-), cytoplasmic (reversible) (arm)
   cis-aconitate + H2O -> pmet_r_0303_REV  (cytoplasm)
   Genes: A0A0L8REX6_SACEU or A0A0L8RGC2_SACEU

142. citrate to cis-aconitate(3-), cytoplasmic (reversible) (No1)
   1.382e-10 prot_A0A0L8REX6 + pmet_r_0303_REV -> citrate  (cytoplasm)
   Genes: A0A0L8REX6_SACEU

143. citrate to cis-aconitate(3-), cytoplasmic (reversible) (No2)
   1.382e-10 prot_A0A0L8RGC2 + pmet_r_0303_REV -> citrate  (cytoplasm)
   Genes: A0A0L8RGC2_SACEU

144. cis-aconitate(3-) to isocitrate (reversible) (No2)
   1.382e-10 prot_A0A0L8RGC2 + pmet_r_2305_REV -> cis-aconitate + H2O  (cytoplasm)
   Genes: A0A0L8RGC2_SACEU

145. cis-aconitate(3-) to isocitrate (No2)
   1.382e-10 prot_A0A0L8RGC2 + pmet_r_2305 -> isocitrate  (cytoplasm)
   Genes: A0A0L8RGC2_SACEU

146. citrate to cis-aconitate(3-), cytoplasmic (No2)
   1.382e-10 prot_A0A0L8RGC2 + pmet_r_0303 -> cis-aconitate + H2O  (cytoplasm)
   Genes: A0A0L8RGC2_SACEU

Subsystem: 2-Oxocarboxylic acid metabolism